# Amino acid metabolism > biosynthesis > aspartate family > aspartate-derived amino acids > lysine > LL-diaminopimelate aminotransferase

Organism: Durio zibethinus
Source: MapMan bin assignment (PLAZA 5.0)

Genes assigned to this bin (3):
- Duzib132G0094
- Duzib132G0221
- Duzib248G1361

Identifier: 4.1.2.2.3.3
Parent bin: Amino acid metabolism > biosynthesis > aspartate family > aspartate-derived amino acids > lysine
